Pathway: Purine metabolism - Shewanella alkalitolerans
KEGG pathway shns00230
Organism: Shewanella alkalitolerans (Prokaryotes > Bacteria > other Gammaproteobacteria > Shewanella)
Derived from the reference map by orthology, which does not show that the pathway is active here.
Class: Metabolism > Nucleotide metabolism

De novo purine biosynthesis, PRPP + glutamine => IMP (module M00048, complete in this genome)
(1) 5-Phospho-alpha-D-ribose 1-diphosphate + L-Glutamine => 5-Phosphoribosylamine. 5-Phosphoribosylamine + Diphosphate + L-Glutamate <=> L-Glutamine + 5-Phospho-alpha-D-ribose 1-diphosphate + H2O (R01072, EC 2.4.2.14). Catalysed by amidophosphoribosyltransferase: purF (K0J45_11745).
(2) 5-Phosphoribosylamine => 5'-Phosphoribosylglycinamide. ATP + 5-Phosphoribosylamine + Glycine <=> ADP + Orthophosphate + 5'-Phosphoribosylglycinamide (R04144, EC 6.3.4.13). Catalysed by phosphoribosylamine---glycine ligase: purD (K0J45_17475).
(3) 5'-Phosphoribosylglycinamide => 5'-Phosphoribosyl-N-formylglycinamide. 10-Formyltetrahydrofolate + 5'-Phosphoribosylglycinamide <=> Tetrahydrofolate + 5'-Phosphoribosyl-N-formylglycinamide (R04325, EC 2.1.2.2). Catalysed by phosphoribosylglycinamide formyltransferase 1: purN (K0J45_07650). Alternatively: Formate + ATP + 5'-Phosphoribosylglycinamide <=> ADP + Orthophosphate + 5'-Phosphoribosyl-N-formylglycinamide (R06974, EC 6.3.1.21). Catalysed by phosphoribosylglycinamide formyltransferase 2: purT (K0J45_04520).
(4) 5'-Phosphoribosyl-N-formylglycinamide => 2-(Formamido)-N1-(5'-phosphoribosyl)acetamidine. ATP + 5'-Phosphoribosyl-N-formylglycinamide + L-Glutamine + H2O <=> ADP + Orthophosphate + 2-(Formamido)-N1-(5'-phosphoribosyl)acetamidine + L-Glutamate (R04463, EC 6.3.5.3). Catalysed by phosphoribosylformylglycinamidine synthase: purL (K0J45_06510).
(5) 2-(Formamido)-N1-(5'-phosphoribosyl)acetamidine => Aminoimidazole ribotide. ATP + 2-(Formamido)-N1-(5'-phosphoribosyl)acetamidine <=> ADP + Orthophosphate + Aminoimidazole ribotide (R04208, EC 6.3.3.1). Catalysed by phosphoribosylformylglycinamidine cyclo-ligase: purM (K0J45_07655).
(6) Aminoimidazole ribotide => 5-Carboxyamino-1-(5-phospho-D-ribosyl)imidazole. ATP + Aminoimidazole ribotide + HCO3- <=> ADP + Orthophosphate + 5-Carboxyamino-1-(5-phospho-D-ribosyl)imidazole (R07404, EC 6.3.4.18). Catalysed by 5-(carboxyamino)imidazole ribonucleotide synthase: K0J45_06270.
(7) 5-Carboxyamino-1-(5-phospho-D-ribosyl)imidazole <=> 1-(5-Phospho-D-ribosyl)-5-amino-4-imidazolecarboxylate (R07405, EC 5.4.99.18). Catalysed by 5-(carboxyamino)imidazole ribonucleotide mutase: purE (K0J45_06175), purE (K0J45_06265).
(8) 1-(5-Phospho-D-ribosyl)-5-amino-4-imidazolecarboxylate <=> 1-(5'-Phosphoribosyl)-5-amino-4-(N-succinocarboxamide)-imidazole. ATP + 1-(5-Phospho-D-ribosyl)-5-amino-4-imidazolecarboxylate + L-Aspartate <=> ADP + Orthophosphate + 1-(5'-Phosphoribosyl)-5-amino-4-(N-succinocarboxamide)-imidazole (R04591, EC 6.3.2.6). Catalysed by phosphoribosylaminoimidazole-succinocarboxamide synthase: K0J45_11315.
(9) 1-(5'-Phosphoribosyl)-5-amino-4-(N-succinocarboxamide)-imidazole <=> 1-(5'-Phosphoribosyl)-5-amino-4-imidazolecarboxamide. 1-(5'-Phosphoribosyl)-5-amino-4-(N-succinocarboxamide)-imidazole <=> Fumarate + 1-(5'-Phosphoribosyl)-5-amino-4-imidazolecarboxamide (R04559, EC 4.3.2.2). Catalysed by adenylosuccinate lyase: purB (K0J45_07915).
(10) 1-(5'-Phosphoribosyl)-5-amino-4-imidazolecarboxamide => 1-(5'-Phosphoribosyl)-5-formamido-4-imidazolecarboxamide. 10-Formyltetrahydrofolate + 1-(5'-Phosphoribosyl)-5-amino-4-imidazolecarboxamide <=> Tetrahydrofolate + 1-(5'-Phosphoribosyl)-5-formamido-4-imidazolecarboxamide (R04560, EC 2.1.2.3). Catalysed by phosphoribosylaminoimidazolecarboxamide formyltransferase / IMP cyclohydrolase: purH (K0J45_17470).
(11) 1-(5'-Phosphoribosyl)-5-formamido-4-imidazolecarboxamide <=> IMP. IMP + H2O <=> 1-(5'-Phosphoribosyl)-5-formamido-4-imidazolecarboxamide (R01127, EC 3.5.4.10). Catalysed by phosphoribosylaminoimidazolecarboxamide formyltransferase / IMP cyclohydrolase: purH.

Guanine ribonucleotide biosynthesis, IMP => GDP,GTP (module M00050, complete in this genome)
(1) IMP => Xanthosine 5'-phosphate. IMP + NAD+ + H2O <=> Xanthosine 5'-phosphate + NADH + H+ (R01130, EC 1.1.1.205). Catalysed by IMP dehydrogenase: guaB (K0J45_06425).
(2) Xanthosine 5'-phosphate => GMP. ATP + Xanthosine 5'-phosphate + Ammonia <=> AMP + Diphosphate + GMP (R01230, EC 6.3.5.2). Catalysed by GMP synthase (glutamine-hydrolysing): guaA (K0J45_06430). Alternatively: ATP + Xanthosine 5'-phosphate + L-Glutamine + H2O <=> AMP + Diphosphate + GMP + L-Glutamate (R01231, EC 6.3.5.2). Catalysed by GMP synthase (glutamine-hydrolysing): guaA.
(3) GMP <=> GDP. ATP + GMP <=> ADP + GDP (R00332, EC 2.7.4.8). Catalysed by guanylate kinase: gmk (K0J45_17945).
(4) GDP <=> GTP. ATP + GDP <=> ADP + GTP (R00330, EC 2.7.4.6). Catalysed by nucleoside-diphosphate kinase: ndk (K0J45_11785).

Adenine ribonucleotide biosynthesis, IMP => ADP,ATP (module M00049, complete in this genome)
(1) IMP => N6-(1,2-Dicarboxyethyl)-AMP. GTP + IMP + L-Aspartate <=> GDP + Orthophosphate + N6-(1,2-Dicarboxyethyl)-AMP (R01135, EC 6.3.4.4). Catalysed by adenylosuccinate synthase: K0J45_16850.
(2) N6-(1,2-Dicarboxyethyl)-AMP => AMP. N6-(1,2-Dicarboxyethyl)-AMP <=> Fumarate + AMP (R01083, EC 4.3.2.2). Catalysed by adenylosuccinate lyase: purB.
(3) AMP <=> ADP. ATP + AMP <=> 2 ADP (R00127, EC 2.7.4.3). Catalysed by adenylate kinase: adk (K0J45_11405).
(4) ADP <=> ATP. ATP + NDP <=> ADP + Nucleoside triphosphate (R00331, EC 2.7.4.6). Catalysed by nucleoside-diphosphate kinase: ndk.

Deoxyribonucleotide biosynthesis, ADP/GDP/CDP/UDP => dATP/dGTP/dCTP/dUTP (module M00053, complete in this genome)
(1) ADP => dADP. dADP + Thioredoxin disulfide + H2O <=> Thioredoxin + ADP (R02017, EC 1.17.4.1). Catalysed by ribonucleoside-diphosphate reductase alpha chain: nrdA (K0J45_09945); ribonucleoside-diphosphate reductase beta chain: nrdB (K0J45_09940).
(2) dADP <=> dATP. ATP + dADP <=> ADP + dATP (R01137, EC 2.7.4.6). Catalysed by nucleoside-diphosphate kinase: ndk.
(3) New starting compound: GDP => dGDP. dGDP + Thioredoxin disulfide + H2O <=> GDP + Thioredoxin (R02019, EC 1.17.4.1). Catalysed by ribonucleoside-diphosphate reductase alpha chain: nrdA; ribonucleoside-diphosphate reductase beta chain: nrdB.
(4) dGDP <=> dGTP. ATP + dGDP <=> ADP + dGTP (R01857, EC 2.7.4.6). Catalysed by nucleoside-diphosphate kinase: ndk.
(5) New starting compound: CDP => dCDP. dCDP + Thioredoxin disulfide + H2O <=> Thioredoxin + CDP (R02024, EC 1.17.4.1). Catalysed by ribonucleoside-diphosphate reductase alpha chain: nrdA; ribonucleoside-diphosphate reductase beta chain: nrdB.
(6) dCDP => dCTP. ATP + dCDP <=> ADP + dCTP (R02326, EC 2.7.4.6). Catalysed by nucleoside-diphosphate kinase: ndk.
(7) New starting compound: UDP => dUDP. dUDP + Thioredoxin disulfide + H2O <=> Thioredoxin + UDP (R02018, EC 1.17.4.1). Catalysed by ribonucleoside-diphosphate reductase alpha chain: nrdA; ribonucleoside-diphosphate reductase beta chain: nrdB.
(8) dUDP => dUTP. ATP + dUDP <=> ADP + dUTP (R02331, EC 2.7.4.6). Catalysed by nucleoside-diphosphate kinase: ndk.

Adenine ribonucleotide degradation, AMP => Urate (module M00958, partly present)
(1) AMP => IMP. Reaction R00181. No gene is listed for this step.
(2) IMP => Inosine. IMP + H2O <=> Inosine + Orthophosphate (R01126, EC 3.1.3.5, 3.1.3.-). Catalysed by 5'-nucleotidase: K0J45_06365; 5'-nucleotidase: K0J45_07645; 5'/3'-nucleotidase: surE (K0J45_06045); 5'-nucleotidase / UDP-sugar diphosphatase: ushA (K0J45_10935); GMP/IMP 5'-nucleotidase: yrfG (K0J45_00640).
(3) From the substrate of step 1: AMP => Adenosine. AMP + H2O <=> Adenosine + Orthophosphate (R00183, EC 3.1.3.5). Catalysed by 5'-nucleotidase: K0J45_06365; 5'-nucleotidase: K0J45_07645; 5'/3'-nucleotidase: surE; 5'-nucleotidase / UDP-sugar diphosphatase: ushA.
(4) Adenosine => Inosine. Adenosine + H2O <=> Inosine + Ammonia (R01560, EC 3.5.4.4). Catalysed by adenosine deaminase: add (K0J45_19065); purine-nucleoside/S-methyl-5'-thioadenosine phosphorylase / adenosine deaminase: pgeF (K0J45_15180).
(5) Inosine <=> Hypoxanthine. Inosine + Orthophosphate <=> Hypoxanthine + alpha-D-Ribose 1-phosphate (R01863, EC 2.4.2.1). Catalysed by purine-nucleoside phosphorylase: deoD (K0J45_14435); purine-nucleoside/S-methyl-5'-thioadenosine phosphorylase / adenosine deaminase: pgeF.
(6) Hypoxanthine => Xanthine. Reaction R01768 or R01769. No gene is listed for this step.
(7) Xanthine => Urate. Reaction R02103 or R02107. No gene is listed for this step.

Guanine ribonucleotide degradation, GMP => Urate (module M00959, partly present)
(1) GMP => Guanosine. GMP + H2O <=> Guanosine + Orthophosphate (R01227, EC 3.1.3.5, 3.1.3.-). Catalysed by 5'-nucleotidase: K0J45_06365; 5'-nucleotidase: K0J45_07645; 5'/3'-nucleotidase: surE; 5'-nucleotidase / UDP-sugar diphosphatase: ushA; GMP/IMP 5'-nucleotidase: yrfG.
(2) Guanosine <=> Guanine. Guanosine + Orthophosphate <=> Guanine + alpha-D-Ribose 1-phosphate (R02147, EC 2.4.2.1). Catalysed by purine-nucleoside phosphorylase: deoD; purine-nucleoside/S-methyl-5'-thioadenosine phosphorylase / adenosine deaminase: pgeF.
(3) Guanine => Xanthine. Reaction R01676. No gene is listed for this step.
(4) Xanthine => Urate. Reaction R02103 or R02107. No gene is listed for this step.

Further reactions
- D-Ribose 5-phosphate => 5-Phospho-alpha-D-ribose 1-diphosphate. ATP + D-Ribose 5-phosphate <=> AMP + 5-Phospho-alpha-D-ribose 1-diphosphate (R01049, EC 2.7.6.1). Catalysed by ribose-phosphate pyrophosphokinase: K0J45_14955.
- 1-(5'-Phosphoribosyl)-5-amino-4-imidazolecarboxamide <=> 5-Amino-4-imidazolecarboxyamide. 1-(5'-Phosphoribosyl)-5-amino-4-imidazolecarboxamide + Diphosphate <=> 5-Amino-4-imidazolecarboxyamide + 5-Phospho-alpha-D-ribose 1-diphosphate (R04378, EC 2.4.2.7). Catalysed by adenine phosphoribosyltransferase: apt (K0J45_11435).
- AMP => Adenine. AMP + H2O <=> Adenine + D-Ribose 5-phosphate (R00182, EC 3.2.2.4). Catalysed by pyrimidine/purine-5'-nucleotide nucleosidase: ppnN (K0J45_14150).
- Hypoxanthine => IMP. IMP + Diphosphate <=> Hypoxanthine + 5-Phospho-alpha-D-ribose 1-diphosphate (R01132, EC 2.4.2.8). Catalysed by hypoxanthine phosphoribosyltransferase: hpt (K0J45_16140).
- Adenine <=> Deoxyadenosine. Deoxyadenosine + Orthophosphate <=> Adenine + 2-Deoxy-D-ribose 1-phosphate (R02557, EC 2.4.2.1). Catalysed by purine-nucleoside phosphorylase: deoD.
- dAMP <=> dADP. ATP + dAMP <=> ADP + dADP (R01547, EC 2.7.4.3). Catalysed by adenylate kinase: adk.
- dAMP <=> Deoxyadenosine. dAMP + H2O <=> Deoxyadenosine + Orthophosphate (R02088, EC 3.1.3.5, 3.1.3.89). Catalysed by 5'-nucleotidase: K0J45_06365; 5'-nucleotidase: K0J45_07645; 5'/3'-nucleotidase: surE; 5'-deoxynucleotidase: yfbR (K0J45_09775); 5'-nucleotidase / UDP-sugar diphosphatase: ushA.
- Deoxyadenosine => Deoxyinosine. Deoxyadenosine + H2O <=> Deoxyinosine + Ammonia (R02556, EC 3.5.4.4). Catalysed by adenosine deaminase: add.
- Deoxyinosine <=> Hypoxanthine. Deoxyinosine + Orthophosphate <=> Hypoxanthine + 2-Deoxy-D-ribose 1-phosphate (R02748, EC 2.4.2.1). Catalysed by purine-nucleoside phosphorylase: deoD.
- AMP <=> Adenine. AMP + Diphosphate <=> Adenine + 5-Phospho-alpha-D-ribose 1-diphosphate (R00190, EC 2.4.2.7). Catalysed by adenine phosphoribosyltransferase: apt.
- Inosine <=> IMP. ATP + Inosine <=> ADP + IMP (R01131, EC 2.7.1.73). Catalysed by inosine kinase: K0J45_11395.
- Adenosine <=> Adenine. Adenosine + Orthophosphate <=> Adenine + alpha-D-Ribose 1-phosphate (R01561, EC 2.4.2.1). Catalysed by purine-nucleoside phosphorylase: deoD; purine-nucleoside/S-methyl-5'-thioadenosine phosphorylase / adenosine deaminase: pgeF.
- Xanthine => Xanthosine 5'-phosphate. Xanthosine 5'-phosphate + Diphosphate <=> Xanthine + 5-Phospho-alpha-D-ribose 1-diphosphate (R02142, EC 2.4.2.8). Catalysed by hypoxanthine phosphoribosyltransferase: hpt.
- Xanthosine 5'-phosphate => Xanthosine. Xanthosine 5'-phosphate + H2O <=> Xanthosine + Orthophosphate (R02719, EC 3.1.3.5). Catalysed by 5'-nucleotidase: K0J45_06365; 5'-nucleotidase: K0J45_07645; 5'/3'-nucleotidase: surE; 5'-nucleotidase / UDP-sugar diphosphatase: ushA.
- Xanthosine <=> Xanthine. Xanthosine + Orthophosphate <=> Xanthine + alpha-D-Ribose 1-phosphate (R02297, EC 2.4.2.1). Catalysed by purine-nucleoside phosphorylase: deoD.
- P1,P4-Bis(5'-adenosyl)tetraphosphate => ADP. P1,P4-Bis(5'-adenosyl)tetraphosphate + H2O <=> 2 ADP (R00125, EC 3.6.1.41). Catalysed by bis(5'-nucleosyl)-tetraphosphatase (symmetrical): K0J45_04465.
- ATP => AMP. ATP + H2O <=> AMP + Diphosphate (R00087, EC 3.6.1.9). Catalysed by nucleoside triphosphate diphosphatase: mazG (K0J45_06010).
- ATP => 3',5'-Cyclic AMP. ATP <=> 3',5'-Cyclic AMP + Diphosphate (R00089, EC 4.6.1.1). Catalysed by adenylate cyclase: K0J45_05175; adenylate cyclase, class 1: K0J45_01650; adenylate cyclase, class 2: cyaB (K0J45_07675).
- 3',5'-Cyclic AMP => AMP. 3',5'-Cyclic AMP + H2O <=> AMP (R00191, EC 3.1.4.53). Catalysed by 3',5'-cyclic-AMP phosphodiesterase: cpdA (K0J45_02765).
- ATP => dATP. ATP + Formate <=> dATP + CO2 + H2O (R11634, EC 1.1.98.6). Catalysed by ribonucleoside-triphosphate reductase (formate): nrdD (K0J45_12595).
- GMP <=> Guanosine. ATP + Guanosine <=> ADP + GMP (R01228, EC 2.7.1.73). Catalysed by inosine kinase: K0J45_11395.
- Guanine => GMP. GMP + Diphosphate <=> Guanine + 5-Phospho-alpha-D-ribose 1-diphosphate (R01229, EC 2.4.2.8). Catalysed by hypoxanthine phosphoribosyltransferase: hpt.
- dGTP => dGMP. dGTP + H2O <=> dGMP + Diphosphate (R01855, EC 3.6.1.-). Catalysed by XTP/dITP diphosphohydrolase: rdgB (K0J45_05670).
- dGMP <=> Deoxyguanosine. dGMP + H2O <=> Deoxyguanosine + Orthophosphate (R01968, EC 3.1.3.5, 3.1.3.89). Catalysed by 5'-nucleotidase: K0J45_06365; 5'-nucleotidase: K0J45_07645; 5'/3'-nucleotidase: surE; 5'-deoxynucleotidase: yfbR; 5'-nucleotidase / UDP-sugar diphosphatase: ushA.
- dGMP <=> dGDP. ATP + dGMP <=> ADP + dGDP (R02090, EC 2.7.4.8). Catalysed by guanylate kinase: gmk.
- N6-Succino-2-amino-2'-deoxyadenylate => dZMP. N6-Succino-2-amino-2'-deoxyadenylate <=> dZMP + Fumarate (R12851, EC 4.3.2.2). Catalysed by adenylosuccinate lyase: purB.
- dZMP => dZDP. dZMP + ATP <=> dZDP + ADP (R12852, EC 2.7.4.8). Catalysed by guanylate kinase: gmk.
- dZDP => dZTP. dZDP + ATP <=> dZTP + ADP (R12853, EC 2.7.4.6). Catalysed by nucleoside-diphosphate kinase: ndk.
- Deoxyguanosine <=> Guanine. Deoxyguanosine + Orthophosphate <=> Guanine + 2-Deoxy-D-ribose 1-phosphate (R01969, EC 2.4.2.1). Catalysed by purine-nucleoside phosphorylase: deoD.
- dGTP => Deoxyguanosine. dGTP + H2O <=> Deoxyguanosine + Triphosphate (R01856, EC 3.1.5.1). Catalysed by dGTPase: K0J45_09770.
- GTP => GMP. GTP + H2O <=> GMP + Diphosphate (R00426, EC 3.6.1.9). Catalysed by nucleoside triphosphate diphosphatase: mazG.
- GTP => Guanosine 3'-diphosphate 5'-triphosphate. ATP + GTP <=> AMP + Guanosine 3'-diphosphate 5'-triphosphate (R00429, EC 2.7.6.5). Catalysed by GTP pyrophosphokinase: relA (K0J45_06005); GTP diphosphokinase / guanosine-3',5'-bis(diphosphate) 3'-diphosphatase: spoT (K0J45_17955).
- Guanosine 3'-diphosphate 5'-triphosphate <=> Guanosine 3',5'-bis(diphosphate). Guanosine 3'-diphosphate 5'-triphosphate + H2O <=> Guanosine 3',5'-bis(diphosphate) + Orthophosphate (R03409, EC 3.6.1.11, 3.6.1.40). Catalysed by exopolyphosphatase / guanosine-5'-triphosphate,3'-diphosphate pyrophosphatase: K0J45_01755, K0J45_15810.
- Guanosine 3',5'-bis(diphosphate) <=> GDP. Guanosine 3',5'-bis(diphosphate) + H2O <=> GDP + Diphosphate (R00336, EC 3.1.7.2). Catalysed by GTP diphosphokinase / guanosine-3',5'-bis(diphosphate) 3'-diphosphatase: spoT.
- GTP => 3',5'-Cyclic GMP. GTP <=> 3',5'-Cyclic GMP + Diphosphate (R00434, EC 4.6.1.1). Catalysed by adenylate cyclase: K0J45_05175; adenylate cyclase, class 1: K0J45_01650; adenylate cyclase, class 2: cyaB.
- GTP => dGTP. GTP + Formate <=> dGTP + CO2 + H2O (R11633, EC 1.1.98.6). Catalysed by ribonucleoside-triphosphate reductase (formate): nrdD.
- ITP => IDP. ITP + H2O <=> IDP + Orthophosphate (R00719, EC 3.6.1.73). Catalysed by inosine/xanthosine triphosphatase: yjjX (K0J45_03770).
- IDP <=> ITP. ATP + IDP <=> ADP + ITP (R00722, EC 2.7.4.6). Catalysed by nucleoside-diphosphate kinase: ndk.
- ITP => IMP. ITP + H2O <=> IMP + Diphosphate (R00720, EC 3.6.1.66). Catalysed by XTP/dITP diphosphohydrolase: rdgB; nucleoside triphosphate diphosphatase: mazG.
- ADP-ribose => D-Ribose 5-phosphate. ADP-ribose + H2O <=> AMP + D-Ribose 5-phosphate (R01054, EC 3.6.1.13, 3.6.1.-). Catalysed by ADP-ribose diphosphatase: nudF (K0J45_02755); ADP compounds hydrolase: nudE (K0J45_00645).
- alpha-D-Ribose 1-phosphate <=> D-Ribose 5-phosphate (R01057, EC 5.4.2.2, 5.4.2.7). Catalysed by phosphoglucomutase: pgm (K0J45_09820); phosphopentomutase: K0J45_14440.
- XTP => Xanthosine 5'-phosphate. XTP + H2O <=> Xanthosine 5'-phosphate + Diphosphate (R02720, EC 3.6.1.66). Catalysed by XTP/dITP diphosphohydrolase: rdgB.
- dIDP <=> dITP. ATP + dIDP <=> ADP + dITP (R03530, EC 2.7.4.6). Catalysed by nucleoside-diphosphate kinase: ndk.
- dITP => 2'-Deoxyinosine 5'-phosphate. dITP + H2O <=> 2'-Deoxyinosine 5'-phosphate + Diphosphate (R03531, EC 3.6.1.66). Catalysed by XTP/dITP diphosphohydrolase: rdgB.
- 2',3'-Cyclic AMP => 3'-AMP. 2',3'-Cyclic AMP + H2O <=> 3'-AMP (R03537, EC 3.1.4.16). Catalysed by 2',3'-cyclic-nucleotide 2'-phosphodiesterase / 3'-nucleotidase: K0J45_11070.
- 3'-AMP => Adenosine. 3'-AMP + H2O <=> Adenosine + Orthophosphate (R01562, EC 3.1.3.6). Catalysed by 2',3'-cyclic-nucleotide 2'-phosphodiesterase / 3'-nucleotidase: K0J45_11070; 5'/3'-nucleotidase: surE.
- 2',3'-Cyclic GMP => Guanosine 3'-phosphate. 2',3'-Cyclic GMP + H2O <=> Guanosine 3'-phosphate (R05135, EC 3.1.4.16). Catalysed by 2',3'-cyclic-nucleotide 2'-phosphodiesterase / 3'-nucleotidase: K0J45_11070.
- Guanosine 3'-phosphate => Guanosine. Guanosine 3'-phosphate + H2O <=> Guanosine + Orthophosphate (R02148, EC 3.1.3.6). Catalysed by 2',3'-cyclic-nucleotide 2'-phosphodiesterase / 3'-nucleotidase: K0J45_11070; 5'/3'-nucleotidase: surE.
- Sulfate => Adenylyl sulfate. ATP + Sulfate <=> Diphosphate + Adenylyl sulfate (R00529, EC 2.7.7.4). Catalysed by sulfate adenylyltransferase subunit 1: cysN (K0J45_07025); sulfate adenylyltransferase subunit 2: cysD (K0J45_07020).
- Adenylyl sulfate => 3'-Phosphoadenylyl sulfate. ATP + Adenylyl sulfate <=> ADP + 3'-Phosphoadenylyl sulfate (R00509, EC 2.7.1.25). Catalysed by adenylylsulfate kinase: cysC (K0J45_07035).

Modules complete in this genome
- De novo purine biosynthesis, PRPP + glutamine => IMP (M00048)
- Adenine ribonucleotide biosynthesis, IMP => ADP,ATP (M00049)
- Guanine ribonucleotide biosynthesis, IMP => GDP,GTP (M00050)
- Deoxyribonucleotide biosynthesis, ADP/GDP/CDP/UDP => dATP/dGTP/dCTP/dUTP (M00053)
- PRPP biosynthesis, ribose-5P => PRPP (M00005)
